Acetyl-CoA biosynthesis in Minwuia thermotolerans

Class: Metabolic intermediate biosynthesis. Proteins placed by automatic annotation (unreviewed entries).

Sub-pathway: acetyl-CoA from acetate
Step 1 of 2: acetate kinase (EC 2.7.2.1). Genes: ackA (CVT23_20080, A0A2M9FWF1)
  acetate + ATP = acetyl phosphate + ADP [RHEA:11352]
